A KEGG organism pathway
Organism: Auritidibacter sp. NML130574 (Prokaryotes > Bacteria > Actinomycetota > Auritidibacter)
The steps and any description are KEGG's general ones. This genome's genes are matched to them by orthology.
Only part of this genome's gene assignments is listed here.

Reaction sequence 1:
1. L-Serine => O-Acetyl-L-serine. L-Serine + Acetyl-CoA <=> O-Acetyl-L-serine + CoA (R00586, EC 2.3.1.30). Catalysed by serine O-acetyltransferase: cysE (DCC27_002280).
2. O-Acetyl-L-serine + Hydrogen sulfide => L-Cysteine. O-Acetyl-L-serine + Hydrogen sulfide <=> L-Cysteine + Acetate (R00897, EC 2.5.1.47). Catalysed by cysteine synthase: cysK (DCC27_002285).

Further reactions:
* O-Succinyl-L-homoserine + Hydrogen sulfide => Succinate + L-Homocysteine. O-Succinyl-L-homoserine + Hydrogen sulfide <=> L-Homocysteine + Succinate (R01288, EC 2.5.1.48). Catalysed by cystathionine gamma-synthase: DCC27_000070, DCC27_001850.
* Thiosulfate => Sulfite. Thiosulfate + Cyanide ion <=> Sulfite + Thiocyanate (R01931, EC 2.8.1.1). Catalysed by thiosulfate/3-mercaptopyruvate sulfurtransferase: DCC27_001585, DCC27_003050.
* L-Homoserine => O-Succinyl-L-homoserine. Succinyl-CoA + L-Homoserine <=> CoA + O-Succinyl-L-homoserine (R01777, EC 2.3.1.46). Catalysed by homoserine O-acetyltransferase/O-succinyltransferase: DCC27_005800.

Other genes on the map:
* DCC27_007880: ABC transporter ATP-binding protein [K15555; EC 7.6.2.14]

This pathway is Sulfur metabolism - Auritidibacter sp. NML130574.
KEGG pathway aul00920
Class: Metabolism > Energy metabolism

Sulfur is an essential element for life and the metabolism of organic sulfur compounds plays an important role in the global sulfur cycle. Sulfur occurs in various oxidation states ranging from +6 in sulfate to -2 in sulfide (H2S). Sulfate reduction can occur in both an energy consuming assimilatory pathway and an energy producing dissimilatory pathway. The assimilatory pathway, which is found in a wide range of organisms, produces reduced sulfur compounds for the biosynthesis of S-containing amino acids and does not lead to direct excretion of sulfide. In the dissimilatory pathway, which is restricted to obligatory anaerobic bacterial and archaeal lineages, sulfate (or sulfur) is the terminal electron acceptor of the respiratory chain producing large quantities of inorganic sulfide. Both pathways start from the activation of sulfate by reaction with ATP to form adenylyl sulfate (APS). In the assimilatory pathway APS is converted to 3'-phosphoadenylyl sulfate (PAPS) and then reduced to sulfite, and sulfite is further reduced to sulfide by the assimilatory sulfite reductase. In the dissimilatory pathway APS is directly reduced to sulfite, and sulfite is further reduced to sulfide by the dissimilatory sulfite reductase. The capacity for oxidation of sulfur is quite widespread among bacteria and archaea, comprising phototrophs and chemolithoautotrophs. The SOX (sulfur-oxidation) system is a well-known sulfur oxidation pathway and is found in both photosynthetic and non-photosynthetic sulfur-oxidizing bacteria. Green sulfur bacteria and purple sulfur bacteria carry out anoxygenic photosynthesis with reduced sulfur compounds such as sulfide and elemental sulfur, as well as thiosulfate (in some species with the SOX system), as the electron donor for photoautotrophic growth. In some chemolithoautotrophic sulfur oxidizers (such as Thiobacillus denitrificans), it has been suggested that dissimilatory sulfur reduction enzymes operate in the reverse direction, forming a sulfur oxidation pathway from sulfite to APS and then to sulfate.

Modules complete in this genome:
* Cysteine biosynthesis, serine => cysteine (M00021)
